Monoterpene biosynthesis

Organism: Arabidopsis lyrata
Source: Plant Reactome R-ALY-1119274; GO: monoterpene biosynthetic process (GO:0043693)

Inferred computationally, by protein orthology, from the curated rice pathway; names of forms and residue numbers follow that pathway's proteins.

Parent pathway: Secondary metabolism

Steps:

1. (-)-(4S)-limonene synthase (plastid)
Inputs: GPP
Outputs: (-)-limonene + PPi
Takes place in: plastid stroma
Catalysed by: LOC9306204, (4S)-limonene synthase activity (EC 4.2.3.16)
Where:
  GPP = geranyl diphosphate
  (-)-limonene = (4S)-limonene

Participating genes (1): LOC9306204